Pathway: ATP-dependent chromatin remodeling - Neodiprion pinetum (white pine sawfly)
KEGG pathway npt03082
Organism: Neodiprion pinetum (white pine sawfly) (Eukaryotes > Animals > Insects > Hymenoptera)
Genes are placed on KEGG's reference pathway by orthology. The organism may not use every step.
Class: Genetic Information Processing > Chromosome

## Genes
- Iswi (124217177): chromatin-remodeling complex ATPase chain Iswi [K11654; EC 5.6.2.-]
- Acf (124223381): bromodomain adjacent to zinc finger domain protein 1A isoform X2 [K11655]
- Chrac-16 (124211040): chromatin accessibility complex protein 1 [K11656]
- Chrac-14 (124213423): DNA polymerase epsilon subunit 3 [K02326; EC 2.7.7.7]
- Caf1-55 (124212037): chromatin assembly factor 1 p55 subunit [K10752]
- 124212191: chromatin complexes subunit BAP18 isoform X1 [K23406]
- Nurf-38 (124215992): inorganic pyrophosphatase [K11726; EC 3.6.1.1]
- Mi-2 (124212163): chromodomain-helicase-DNA-binding protein Mi-2 homolog isoform X2 [K11643; EC 5.6.2.-]
- HDAC1 (124216272): histone deacetylase HDAC1 [K06067; EC 3.5.1.98]
- MBD-like (124221641): methyl-CpG-binding domain protein 3 isoform X1 [K11590]
- MTA1-like (124222897): metastasis-associated protein MTA3 isoform X2 [K11660]
- simj (124219672): transcriptional repressor p66-beta isoform X1 [K23194]
- brm (124214579): ATP-dependent helicase brm isoform X1 [K11647; EC 5.6.2.-]
- Snr1 (124215071): SWI/SNF-related matrix-associated actin-dependent regulator of chromatin subfamily [K11648]
- mor (124222215): SWI/SNF complex subunit SMARCC2 isoform X1 [K11649]
- Bap60 (124212537): brahma-associated protein of 60 kDa isoform X1 [K11650]
- 124222019: SWI/SNF-related matrix-associated actin-dependent regulator of chromatin subfamily E member 1 isoform X2 [K11651]
- 124211883: actin related protein 1 [K05692]
- 124217661: actin-5, muscle-specific [K05692]
- 124217666: actin-5, muscle-specific [K05692]
- 124217674: actin, muscle [K05692]
- 124217773: actin-5C [K05692]
- 124219703: actin-like protein 6B isoform X1 [K11652]
- Bap55 (124220194): actin-like protein 6B isoform X1 [K11652]
- BCL7-like (124220038): B-cell CLL/lymphoma 7 protein family member [K25605]
- d4 (124223517): zinc finger protein ubi-d4 [K13196]
- polybromo (124221511): protein polybromo-1 [K11757]
- Brd7-9 (124220556): bromodomain-containing protein 7 [K11723]
- Ino80 (124217347): chromatin-remodeling ATPase INO80 isoform X1 [K11665; EC 5.6.2.-]
- 124218901: INO80 complex subunit [K11666]
- 124218235: INO80 complex subunit [K11667]
